# Protein homeostasis > protein quality control > ER Quality Control (ERQC) machinery > BiP chaperone system > ERdj3B-BiP-SDF2 chaperone complex

Organism: Spirodela polyrhiza
Source: MapMan bin assignment (PLAZA 5.0)

Protein homeostasis > protein quality control > ER Quality Control (ERQC) machinery > BiP chaperone system > ERdj3B-BiP-SDF2 chaperone complex > chaperone component BiP (3):
- Spipo8G0032600
- Spipo7G0019000
- Spipo0G0077500

Protein homeostasis > protein quality control > ER Quality Control (ERQC) machinery > BiP chaperone system > ERdj3B-BiP-SDF2 chaperone complex > co-chaperone component ERdj3a (1):
- Spipo3G0026600

Protein homeostasis > protein quality control > ER Quality Control (ERQC) machinery > BiP chaperone system > ERdj3B-BiP-SDF2 chaperone complex > component SDF2 (1):
Spipo10G0015000

Identifier: 19.1.1.2.1
Parent bin: Protein homeostasis > protein quality control > ER Quality Control (ERQC) machinery > BiP chaperone system
Child terms with annotated genes: Protein homeostasis > protein quality control > ER Quality Control (ERQC) machinery > BiP chaperone system > ERdj3B-BiP-SDF2 chaperone complex > chaperone component BiP (3); Protein homeostasis > protein quality control > ER Quality Control (ERQC) machinery > BiP chaperone system > ERdj3B-BiP-SDF2 chaperone complex > co-chaperone component ERdj3a (1); Protein homeostasis > protein quality control > ER Quality Control (ERQC) machinery > BiP chaperone system > ERdj3B-BiP-SDF2 chaperone complex > component SDF2 (1)
